Organism: Acrocarpospora macrocephala. Proteins placed by automatic annotation (unreviewed entries).

Other members. Genes: Amac_064540 (A0A5M3WTU6)

Pathway: hopanoid biosynthesis (secondary metabolite biosynthesis) in Acrocarpospora macrocephala.
